Organism: Mycoplasmopsis canis UFG4. Proteins placed by automatic annotation (unreviewed entries).

Sub-pathway: D-glyceraldehyde 3-phosphate and acetaldehyde from 2-deoxy-alpha-D-ribose 1-phosphate
Step 2 of 2: deoxyribose-phosphate aldolase (EC 4.1.2.4). Genes: deoC (MCANUFG4_01313, I1A6W0)
  2-deoxy-D-ribose 5-phosphate = D-glyceraldehyde 3-phosphate + acetaldehyde [RHEA:12821]

Pathway: 2-deoxy-D-ribose 1-phosphate degradation (carbohydrate degradation) in Mycoplasmopsis canis UFG4.
